(R,R)-butane-2,3-diol biosynthesis in Aspergillus parasiticus

Class: Polyol metabolism. Proteins placed by automatic annotation (unreviewed entries).

Sub-pathway: (R,R)-butane-2,3-diol from pyruvate
Step 2 of 3: acetolactate decarboxylase (EC 4.1.1.5). Genes: BDV34DRAFT_188313 (A0A5N6DXX8)
  (2S)-2-acetolactate + H(+) = (R)-acetoin + CO2 [RHEA:21580]
